Amino acid metabolism > degradation > aromatic amino acid > tyrosine > homogentisate dioxygenase
Durio zibethinus, MapMan bin assignment (PLAZA 5.0)

Identifier: 4.2.8.4.2
Parent bin: Amino acid metabolism > degradation > aromatic amino acid > tyrosine

Genes assigned to this bin (1):
- Duzib170G0488
